# Fructose and mannose metabolism - Thermosynechococcus sichuanensis
KEGG pathway tsq00051
Organism: Thermosynechococcus sichuanensis (Prokaryotes > Bacteria > Cyanobacteriota > Thermosynechococcus)
Genes are placed on KEGG's reference pathway by orthology. The organism may not use every step.
Only part of this genome's gene assignments is listed here.
Class: Metabolism > Carbohydrate metabolism

GDP-L-Fuc biosynthesis, GDP-Man => GDP-L-Fuc (module M01016, complete in this genome)
(1) GDP-mannose => GDP-4-dehydro-6-deoxy-D-mannose. GDP-mannose <=> GDP-4-dehydro-6-deoxy-D-mannose + H2O (R00888, EC 4.2.1.47). Catalysed by GDPmannose 4,6-dehydratase: gmd (D3A95_02035).
(2) GDP-4-dehydro-6-deoxy-D-mannose => GDP-L-fucose. GDP-L-fucose + NADP+ <=> GDP-4-dehydro-6-deoxy-D-mannose + NADPH + H+ (R05692, EC 1.1.1.271). Catalysed by GDP-L-fucose synthase: D3A95_02040.

GDP-Man biosynthesis, Fru-6P => GDP-Man (module M01000, complete in this genome)
(1) D-Fructose 6-phosphate <=> D-Mannose 6-phosphate. D-Mannose 6-phosphate <=> D-Fructose 6-phosphate (R00772, EC 5.3.1.8). Catalysed by mannose-1-phosphate guanylyltransferase / mannose-6-phosphate isomerase: D3A95_09460.
(2) D-Mannose 6-phosphate <=> D-Mannose 1-phosphate. Reaction R01818.
(3) D-Mannose 1-phosphate => GDP-mannose. GTP + D-Mannose 1-phosphate <=> Diphosphate + GDP-mannose (R00885, EC 2.7.7.13). Catalysed by mannose-1-phosphate guanylyltransferase / mannose-6-phosphate isomerase: D3A95_09460.

Further reactions
- D-Fructose 1,6-bisphosphate => D-Fructose 6-phosphate. D-Fructose 1,6-bisphosphate + H2O <=> D-Fructose 6-phosphate + Orthophosphate (R00762, EC 3.1.3.11). Catalysed by fructose-1,6-bisphosphatase I: fbp (D3A95_04845); fructose-1,6-bisphosphatase II / sedoheptulose-1,7-bisphosphatase: glpX (D3A95_01485).
- D-Fructose 1,6-bisphosphate <=> D-Glyceraldehyde 3-phosphate. D-Fructose 1,6-bisphosphate <=> Glycerone phosphate + D-Glyceraldehyde 3-phosphate (R01068, EC 4.1.2.13). Catalysed by fructose-bisphosphate aldolase, class II: fba (D3A95_01055).
- D-Glyceraldehyde 3-phosphate <=> Glycerone phosphate (R01015, EC 5.3.1.1). Catalysed by triosephosphate isomerase (TIM): D3A95_04320.
- D-Fructose 1-phosphate <=> Glycerone phosphate + D-Glyceraldehyde (R02568, EC 4.1.2.13). Catalysed by fructose-bisphosphate aldolase, class II: fba.

Modules complete in this genome
- GDP-L-Fuc biosynthesis, GDP-Man => GDP-L-Fuc (M01016)
- GDP-Man biosynthesis, Fru-6P => GDP-Man (M01000)
